Carbohydrate-active enzymes of one genome, by CAZy family (JGI protein ids).
Glycoside Hydrolases (GH) in 183 proteins; GlycosylTransferases (GT) in 85 proteins; Polysaccharide Lyases (PL) in 8 proteins; Carbohydrate Esterases (CE) in 17 proteins; Auxiliary Activitys (AA) in 57 proteins; Carbohydrate-Binding Modules (CBM) in 26 proteins

GH1
  589725
  595082
  43582
  556212
GH2
  69887
  612070
  314154
GH3
  20741
  421553
  500484
  79799
  578730
  552933
  142935
  153086
  198906
  508531
  619652
  30077
  509180
  168264
GH5
  482443
  564756
  570449
  496814
  565919
  626964
  575752
  37118
  591275
  140627
  603273
GH6
  613196
GH7
  299917
GH10
  609145
GH12
  586776
  496584
  101947
GH13
  619560
  590695
GH13+GH133
  403319
GH15
  624286
GH15+CBM20
  566467
GH16
  132550
  283445
  155000
  614058
  237693
  301371
  223590
  52511
  481777
  493190
  622727
  436895
  133885
  502788
  618048
  593154
  580852
  554748
GH17
  510170
  495207
  120694
  564343
  615551
  589512
GH18
  623334
  595029
  323860
  485695
  558490
  575811
  421873
GH18+CBM18
  629502
GH20
  616287
  608500
GH27
  273350
GH28
  589198
  278526
  56083
  331727
  620458
GH29
  613021
GH31
  307
  555757
  493569
  10175
  29380
  263599
  610879
GH32
  502270
  493421
GH35
  497221
  48236
GH36
  627755
GH37
  625295
  501164
GH38
  568092
GH43
  581508
  201684
  559828
  592300
  494765
  184909
  614149
  548763
GH43+CBM35
  642416
GH43+CBM91
  493726
GH45
  563956
  496672
GH47
  509455
  111255
  548475
  591222
  230770
  598853
  589064
  573985
  562890
GH51
  502738
  204955
GH53
  505147
  262133
GH55
  504239
  556588
  612537
GH63
  507746
GH64
  589671
GH71
  560141
  109986
  496787
GH72
  611774
  523568
  581014
GH72+CBM43
  509509
GH76
  608168
  614106
  190932
  630594
  610111
GH78
  629122
  572077
  625158
GH79
  371270
  407796
  361497
  545034
GH81
  614085
GH89
  494225
GH92
  511282
  239118
  504160
  22380
  264269
  274620
GH93
  505927
  423126
GH105
  580030
  587121
  501912
GH115
  624406
GH125
  502194
  397965
GH128
  490037
  504684
GH131
  557544
  591098
GH132
  337505
GH140
  558288
GH142
  286107
GH152
  611661
GH154
  558101
GHnc
  591675
  579432
  603843
  360383
  547472
  415229
  525595
GT1
  495235
  582380
  502841
  630344
  587253
  588239
GT2
  631147
  500983
  555921
  542319
  150574
  514208
  640228
  570369
  611825
  609498
  309433
  609693
  41268
  502493
  506831
GT3
  592389
GT4
  258214
  497751
  75243
  581848
GT8
  617365
  607810
  136390
  46670
GT15
  502155
  614432
  276650
GT20
  426272
  596521
  166583
GT21
  10899
GT22
  424234
  537207
  568179
  550182
GT24
  637196
GT32
  307054
  583552
GT33
  167810
GT34
  412347
  380176
  341269
GT35
  59175
GT39
  308198
  527317
  508087
GT41
  58121
GT48
  285264
GT50
  593614
GT57
  567677
  574168
GT58
  178974
GT59
  594480
GT62
  579260
  587156
  248377
GT66
  521920
GT69
  501552
  577815
GT76
  508733
GT90
  494103
  144772
  495901
GTnc
  589713
  6710
  111224
  412213
  569166
  133195
  48731
  556345
  278231
  116529
  496775
  25924
  133837
  499095
  610094
  570844
PL1
  497782
  314188
  507475
PL3
  504184
  204884
  547091
PL4
  514305
  194064
CE1
  553906
  591997
CE5
  504282
  298972
  510361
  506344
CE8
  501502
  56115
  193246
CE9
  508086
  578735
CE12
  83328
  5377
CE16
  616763
  575693
  100336
AA1
  590351
  191315
  502391
  615921
  505551
  496695
  498249
  349218
  588369
  312261
  277624
  563929
  554463
AA2
  91447
  206183
  314581
  309807
AA3
  71019
  614428
  74238
  174195
  526253
  314177
  228493
  305485
  591025
  4
  559703
  78540
  90741
  487187
AA4
  619034
AA5
  572155
  594796
AA6
  587861
AA8+AA3
  12355
  517106
AA9
  555540
  510896
  506227
  350453
  241339
  614723
  591517
AA9+CBM1
  592454
  493801
AA11
  508128
  319394
  98310
  547772
  159992
AA16
  554766
CBM18+AA1
  504102
CBM18+CBM18
  284220
  418568
CBM18+CBM18+AA7
  276800
CBM18+CBM18+CBM18
  63714
CBM18+CBM18+CBM18+AA5
  627958
CBM18+CE4+CBM18+CBM18
  317957
CBM18+GH16
  331164
CBM21
  501572
CBM48
  554367
CBM48+GH13
  578659
CBM50
  131625
CBM50+CBM50+CBM50
  313043
CBM52
  131623
  399083
  580294
CBM63
  314389
  568213
CBMnc
  261478

Together, these records describe Phyllosticta paracitricarpa CBS 141358 v1.0 (Phypa1).